A KEGG organism pathway
Organism: Corynebacterium kalinowskii (Prokaryotes > Bacteria > Actinomycetota > Corynebacterium)
Projected from a reference pathway through KEGG orthologs, so not all of it need apply to this organism.

Reactions:
* L-Tyrosine <=> 3-(4-Hydroxyphenyl)pyruvate. L-Tyrosine + 2-Oxoglutarate <=> 3-(4-Hydroxyphenyl)pyruvate + L-Glutamate (R00734, EC 2.6.1.9). Catalysed by histidinol-phosphate aminotransferase: cobD (CKALI_03830), hisC (CKALI_07390), pat (CKALI_11655).
* 3-Fumarylpyruvate => Pyruvate + Fumarate. 3-Fumarylpyruvate + H2O <=> Fumarate + Pyruvate (R01085, EC 3.7.1.5). Catalysed by acylpyruvate hydrolase: CKALI_11725.
* Succinate semialdehyde => Succinate. Succinate semialdehyde + NAD+ + H2O <=> Succinate + NADH + H+ (R00713, EC 1.2.1.16). Catalysed by succinate-semialdehyde dehydrogenase / glutarate-semialdehyde dehydrogenase: gabD1 (CKALI_11650), gabD2 (CKALI_12055).
* Succinate semialdehyde => Succinate. Succinate semialdehyde + NADP+ + H2O <=> Succinate + NADPH + H+ (R00714, EC 1.2.1.16, 1.2.1.79). Catalysed by succinate-semialdehyde dehydrogenase / glutarate-semialdehyde dehydrogenase: gabD1, gabD2.
* 3,4-Dihydroxyphenylethyleneglycol <=> 3,4-Dihydroxymandelaldehyde. 3,4-Dihydroxyphenylethyleneglycol + NAD+ <=> 3,4-Dihydroxymandelaldehyde + NADH + H+ (R04880, EC 1.1.1.1). Catalysed by alcohol dehydrogenase, propanol-preferring: adh (CKALI_01395).

The pathway described above: Tyrosine metabolism - Corynebacterium kalinowskii
KEGG pathway ckw00350
Class: Metabolism > Amino acid metabolism
